Protein homeostasis > proteolysis > metallopeptidase activities > M48-class metallopeptidase activities
Marchantia polymorpha, MapMan bin assignment (MapMan store resource 538)

Identifier: 19.4.5.5
Parent bin: Protein homeostasis > proteolysis > metallopeptidase activities
Child terms with annotated genes: Protein homeostasis > proteolysis > metallopeptidase activities > M48-class metallopeptidase activities > zinc metalloprotease (PGM48) (1); Protein homeostasis > proteolysis > metallopeptidase activities > M48-class metallopeptidase activities > zinc metalloprotease (STE24) (2); Protein homeostasis > proteolysis > metallopeptidase activities > M48-class metallopeptidase activities > zinc metalloprotease (OMA1) (1)

Protein homeostasis > proteolysis > metallopeptidase activities > M48-class metallopeptidase activities > zinc metalloprotease (PGM48) (1):
- mapoly0033s0112

Protein homeostasis > proteolysis > metallopeptidase activities > M48-class metallopeptidase activities > zinc metalloprotease (STE24) (2):
- mapoly0151s0045
- mapoly1163s0001

Protein homeostasis > proteolysis > metallopeptidase activities > M48-class metallopeptidase activities > zinc metalloprotease (OMA1) (1):
mapoly0030s0021
